Pyrimidine metabolism - Methanosarcina hadiensis
KEGG pathway mhab00240
Organism: Methanosarcina hadiensis (Prokaryotes > Archaea > Methanobacteriota > Methanosarcina)
Genes are placed on KEGG's reference pathway by orthology. The organism may not use every step.
Only part of this genome's gene assignments is listed here.
Class: Metabolism > Nucleotide metabolism

[Pyrimidine ribonucleotide biosynthesis, UMP => UDP/UTP,CDP/CTP (module M00052, complete in this genome)]
(1) UMP <=> UDP. ATP + UMP <=> ADP + UDP (R00158, EC 2.7.4.22). Catalysed by uridylate kinase: pyrH (RSJ42_17565).
(2) UDP <=> UTP. ATP + UDP <=> ADP + UTP (R00156, EC 2.7.4.6). Catalysed by nucleoside-diphosphate kinase: ndk (RSJ42_10125).
(3) UTP => CTP. ATP + UTP + Ammonia <=> ADP + Orthophosphate + CTP (R00571, EC 6.3.4.2). Catalysed by CTP synthase: pyrG (RSJ42_03865). Alternatively: ATP + UTP + L-Glutamine + H2O <=> ADP + Orthophosphate + CTP + L-Glutamate (R00573, EC 6.3.4.2). Catalysed by CTP synthase: pyrG.
(4) CTP <=> CDP. ATP + CDP <=> ADP + CTP (R00570, EC 2.7.4.6). Catalysed by nucleoside-diphosphate kinase: ndk.

[De novo pyrimidine biosynthesis, glutamine (+ PRPP) => UMP (module M00051, partly present)]
(1) L-Glutamine => Carbamoyl phosphate. 2 ATP + L-Glutamine + HCO3- + H2O <=> 2 ADP + Orthophosphate + L-Glutamate + Carbamoyl phosphate (R00575, EC 6.3.5.5). Catalysed by carbamoyl-phosphate synthase large subunit: carB (RSJ42_04425); carbamoyl-phosphate synthase small subunit: carA (RSJ42_04420).
(2) Carbamoyl phosphate => N-Carbamoyl-L-aspartate. Carbamoyl phosphate + L-Aspartate <=> Orthophosphate + N-Carbamoyl-L-aspartate (R01397, EC 2.1.3.2). Catalysed by aspartate carbamoyltransferase catalytic subunit: pyrB (RSJ42_15430); aspartate carbamoyltransferase regulatory subunit: pyrI (RSJ42_15425).
(3) N-Carbamoyl-L-aspartate <=> (S)-Dihydroorotate. (S)-Dihydroorotate + H2O <=> N-Carbamoyl-L-aspartate (R01993, EC 3.5.2.3). Catalysed by dihydroorotase: RSJ42_01100.
(4) (S)-Dihydroorotate <=> Orotate. Reaction R01867 or R01868 or R01869.
(5) Orotate + 5-Phospho-alpha-D-ribose 1-diphosphate <=> Orotidine 5'-phosphate. Orotidine 5'-phosphate + Diphosphate <=> Orotate + 5-Phospho-alpha-D-ribose 1-diphosphate (R01870, EC 2.4.2.10). Catalysed by orotate phosphoribosyltransferase: pyrE (RSJ42_04015).
(6) Orotidine 5'-phosphate => UMP. Orotidine 5'-phosphate <=> UMP + CO2 (R00965, EC 4.1.1.23). Catalysed by orotidine-5'-phosphate decarboxylase: pyrF (RSJ42_01515).

[Further reactions]
dUDP <=> dUTP. ATP + dUDP <=> ADP + dUTP (R02331, EC 2.7.4.6). Catalysed by nucleoside-diphosphate kinase: ndk.
dTMP => dTDP. ATP + dTMP <=> ADP + dTDP (R02094, EC 2.7.4.9). Catalysed by dTMP kinase: tmk (RSJ42_14945).
dTDP <=> dTTP. ATP + dTDP <=> ADP + dTTP (R02093, EC 2.7.4.6). Catalysed by nucleoside-diphosphate kinase: ndk.
UMP => Uridine. UMP + H2O <=> Uridine + Orthophosphate (R00963, EC 3.1.3.5). Catalysed by 5'/3'-nucleotidase: surE (RSJ42_16395).
dUMP => dUDP. ATP + dUMP <=> ADP + dUDP (R02098, EC 2.7.4.9). Catalysed by dTMP kinase: tmk.
dUMP => Deoxyuridine. dUMP + H2O <=> Deoxyuridine + Orthophosphate (R02102, EC 3.1.3.5). Catalysed by 5'/3'-nucleotidase: surE.
dTMP => Thymidine. dTMP + H2O <=> Thymidine + Orthophosphate (R01569, EC 3.1.3.5). Catalysed by 5'/3'-nucleotidase: surE.
UTP => dUTP. UTP + Formate <=> dUTP + CO2 + H2O (R11635, EC 1.1.98.6). Catalysed by ribonucleoside-triphosphate reductase (formate): nrdD (RSJ42_16265).
CMP => Cytidine. CMP + H2O <=> Cytidine + Orthophosphate (R00511, EC 3.1.3.5). Catalysed by 5'/3'-nucleotidase: surE.
dCDP <=> dCTP. ATP + dCDP <=> ADP + dCTP (R02326, EC 2.7.4.6). Catalysed by nucleoside-diphosphate kinase: ndk.
dCMP => dUMP. dCMP + H2O <=> dUMP + Ammonia (R01663, EC 3.5.4.12). Catalysed by dCMP deaminase: RSJ42_16575.
dCMP => Deoxycytidine. dCMP + H2O <=> Deoxycytidine + Orthophosphate (R01664, EC 3.1.3.5). Catalysed by 5'/3'-nucleotidase: surE.
2'-Deoxy-5-hydroxymethylcytidine-5'-diphosphate => 2'-Deoxy-5-hydroxymethylcytidine-5'-triphosphate. 2'-Deoxy-5-hydroxymethylcytidine-5'-diphosphate + ATP <=> 2'-Deoxy-5-hydroxymethylcytidine-5'-triphosphate + ADP (R00139, EC 2.7.4.6). Catalysed by nucleoside-diphosphate kinase: ndk.
CTP => dCTP. CTP + Formate <=> dCTP + CO2 + H2O (R11636, EC 1.1.98.6). Catalysed by ribonucleoside-triphosphate reductase (formate): nrdD.
3'-UMP => Uridine. 3'-UMP + H2O <=> Uridine + Orthophosphate (R01877, EC 3.1.3.6). Catalysed by 5'/3'-nucleotidase: surE.
3'-CMP => Cytidine. 3'-CMP + H2O <=> Cytidine + Orthophosphate (R02370, EC 3.1.3.6). Catalysed by 5'/3'-nucleotidase: surE.

[Modules complete in this genome]
Pyrimidine ribonucleotide biosynthesis, UMP => UDP/UTP,CDP/CTP (M00052)
Pentose bisphosphate pathway (nucleoside degradation), archaea, nucleoside/NMP => 3-PGA/glycerone phosphate (M00968)
